A KEGG organism pathway
Organism: Mycolicibacter virginiensis (Prokaryotes > Bacteria > Actinomycetota > Mycolicibacter)
Projected from a reference pathway through KEGG orthologs, so not all of it need apply to this organism.

Reactions:
* Dolichyl phosphate D-mannose + [Protein]-L-serine => (Man)1 (Ser/Thr)1. Dolichyl phosphate D-mannose + [Protein]-L-serine <=> Dolichyl phosphate + G13027 (R07620, EC 2.4.1.109). Catalysed by dolichyl-phosphate-mannose-protein mannosyltransferase: MJO54_05410.

The pathway described above: Mannose type O-glycan biosynthesis - Mycolicibacter virginiensis
KEGG pathway mvm00515
Class: Metabolism > Glycan biosynthesis and metabolism
